# Inositol phosphate metabolism - Vibrio paracholerae
KEGG pathway vpl00562
Organism: Vibrio paracholerae (Prokaryotes > Bacteria > other Gammaproteobacteria > Vibrio)
Derived from the reference map by orthology, which does not show that the pathway is active here.
Class: Metabolism > Carbohydrate metabolism

Reactions:
  1D-myo-Inositol 3-phosphate => myo-Inositol. 1D-myo-Inositol 3-phosphate + H2O <=> myo-Inositol + Orthophosphate (R01187, EC 3.1.3.25). Catalysed by myo-inositol-1(or 4)-monophosphatase: suhB (SA104470976_01986).
  Inositol 1-phosphate => myo-Inositol. Inositol 1-phosphate + H2O <=> myo-Inositol + Orthophosphate (R01185, EC 3.1.3.25). Catalysed by myo-inositol-1(or 4)-monophosphatase: suhB.
  Glycerone phosphate => D-Glyceraldehyde 3-phosphate. D-Glyceraldehyde 3-phosphate <=> Glycerone phosphate (R01015, EC 5.3.1.1). Catalysed by triosephosphate isomerase (TIM): tpiA (SA104470976_00165).
  myo-Inositol 4-phosphate => myo-Inositol. myo-Inositol 4-phosphate + H2O <=> myo-Inositol + Orthophosphate (R01186, EC 3.1.3.25). Catalysed by myo-inositol-1(or 4)-monophosphatase: suhB.
